Pathway: Phenazine biosynthesis - Bosea vaviloviae
KEGG pathway bvv00405
Organism: Bosea vaviloviae (Prokaryotes > Bacteria > Alphaproteobacteria > Allobosea)
Derived from the reference map by orthology, which does not show that the pathway is active here.
Class: Metabolism > Biosynthesis of other secondary metabolites

## Reactions
  (5S,6S)-6-Amino-5-hydroxycyclohexa-1,3-diene-1-carboxylate <=> (1R,6S)-6-Amino-5-oxocyclohex-2-ene-1-carboxylate (R09707, EC 5.3.3.17). Catalysed by trans-2,3-dihydro-3-hydroxyanthranilate isomerase: BHK69_19345, BHK69_24740.
  5-Methylphenazine-1-carboxylate => Pyocyanine. 5-Methylphenazine-1-carboxylate + NADH + Oxygen <=> Pyocyanine + NAD+ + CO2 + H2O (R11346, EC 1.14.13.218). Catalysed by 5-methylphenazine-1-carboxylate 1-monooxygenase: BHK69_12440, BHK69_29720.
  Chorismate => Anthranilate. Chorismate + L-Glutamine <=> Anthranilate + Pyruvate + L-Glutamate (R00986, EC 4.1.3.27). Catalysed by anthranilate synthase component I: BHK69_20130; anthranilate synthase component II: BHK69_20135.
  Phenazine-1-carboxylate => 1-Hydroxyphenazine. Phenazine-1-carboxylate + NADH + Oxygen + H+ <=> 1-Hydroxyphenazine + NAD+ + CO2 + H2O (R11578, EC 1.14.13.218). Catalysed by 5-methylphenazine-1-carboxylate 1-monooxygenase: BHK69_12440, BHK69_29720.
